Organism: Tarenaya hassleriana
Source: MapMan bin assignment (PLAZA 5.0)

Genes assigned to this bin (5):
THA.LOC104808812, THA.LOC104812302, THA.LOC104814036, THA.LOC104815245, THA.LOC104826532

MapMan bin: Solute transport > carrier-mediated transport > BART superfamily > BASS family > 2-keto acid transporter (BAT)
Identifier: 24.2.5.1.1
Parent bin: Solute transport > carrier-mediated transport > BART superfamily > BASS family
